A KEGG organism pathway
Organism: Thiohalobacter sp. COW1 (Prokaryotes > Bacteria > other Gammaproteobacteria > Thiohalobacter)
The steps and any description are KEGG's general ones. This genome's genes are matched to them by orthology.
Only part of this genome's gene assignments is listed here.

Genes
- dnaK (TspCOW1_09670): molecular chaperone DnaK [K04043]
- groL (TspCOW1_20880): 60 kDa chaperonin [K04077; EC 5.6.1.7]
- htpG (TspCOW1_33450): molecular chaperone HtpG [K04079]

Name of this pathway: Integrated stress response (ISR) signaling pathway - Thiohalobacter sp. COW1
KEGG pathway thic04156
Class: Cellular Processes > Cell growth and death
